Pathway: Folate transport and metabolism - Campylobacter curvus
KEGG pathway ccv04981
Organism: Campylobacter curvus (Prokaryotes > Bacteria > Campylobacterota > Campylobacter)
Projected from a reference pathway through KEGG orthologs, so not all of it need apply to this organism.
Class: Organismal Systems > Digestive system

[Genes]
CCV52592_1397: 5,10-methenyltetrahydrofolate synthetase [K01934; EC 6.3.3.2]
glyA (CCV52592_1350): serine hydroxymethyltransferase [K00600; EC 2.1.2.1]
